# Amino acid metabolism > degradation > aromatic amino acid > tyrosine

Organism: Oryza alta
Source: MapMan bin assignment (PLAZA 5.0)

Amino acid metabolism > degradation > aromatic amino acid > tyrosine > tyrosine aminotransferase (TAT) (12):
- GWHGAZTO064935
- GWHGAZTO017882
- GWHGAZTO017911
- GWHGAZTO012371
- GWHGAZTO017886
- GWHGAZTO064451
- GWHGAZTO012900
- GWHGAZTO064452
- GWHGAZTO087531
- GWHGAZTO069531
- GWHGAZTO069509
- GWHGAZTO038824

Amino acid metabolism > degradation > aromatic amino acid > tyrosine > homogentisate dioxygenase (2):
GWHGAZTO036554, GWHGAZTO085450

Amino acid metabolism > degradation > aromatic amino acid > tyrosine > maleylacetoacetate isomerase (7):
- GWHGAZTO011117
- GWHGAZTO014239
- GWHGAZTO014240
- GWHGAZTO019078
- GWHGAZTO062980
- GWHGAZTO065958
- GWHGAZTO070695

Amino acid metabolism > degradation > aromatic amino acid > tyrosine > fumarylacetoacetate hydrolase (FAH) (2):
GWHGAZTO016991, GWHGAZTO068729

Identifier: 4.2.8.4
Parent bin: Amino acid metabolism > degradation > aromatic amino acid
Child terms with annotated genes: Amino acid metabolism > degradation > aromatic amino acid > tyrosine > tyrosine aminotransferase (TAT) (12); Amino acid metabolism > degradation > aromatic amino acid > tyrosine > homogentisate dioxygenase (2); Amino acid metabolism > degradation > aromatic amino acid > tyrosine > maleylacetoacetate isomerase (7); Amino acid metabolism > degradation > aromatic amino acid > tyrosine > fumarylacetoacetate hydrolase (FAH) (2)
